S-adenosylmethioninamine biosynthesis in Theobroma cacao

Class: Amine and polyamine biosynthesis. Proteins placed by automatic annotation (unreviewed entries).

Sub-pathway: S-adenosylmethioninamine from S-adenosyl-L-methionine
Step 1 of 1: adenosylmethionine decarboxylase (EC 4.1.1.50). Genes: TCM_011372 (A0A061E963), TCM_019632 (A0A061EH54), TCM_021075 (A0A061EMP9), TCM_038451 (A0A061GNT8)
  S-adenosyl-L-methionine + H(+) = S-adenosyl 3-(methylsulfanyl)propylamine + CO2 [RHEA:15981]
